Bacterial secretion system - Peptoclostridium acidaminophilum
KEGG pathway eac03070
Organism: Peptoclostridium acidaminophilum (Prokaryotes > Bacteria > Clostridia > Peptoclostridium)
Genes are placed on KEGG's reference pathway by orthology. The organism may not use every step.
Class: Environmental Information Processing > Membrane transport

Genes
secDF (EAL2_c09710): protein-export membrane protein SecDF [K03072]
secF (EAL2_c09720): protein-export membrane protein SecF [K03074]
EAL2_c01430: hypothetical protein [K03073]
EAL2_c15780: hypothetical protein [K03075]
secY (EAL2_c01770): preprotein translocase subunit SecY [K03076]
EAL2_c09670: hypothetical protein [K03210]
oxaA (EAL2_c22250): inner membrane protein OxaA [K03217]
secA1 (EAL2_c17750): protein translocase subunit secA 1 [K03070; EC 7.4.2.8]
ftsY (EAL2_c12280): cell division protein FtsY [K03110]
ffh (EAL2_c12300): signal recognition particle protein Ffh [K03106; EC 3.6.5.4]
EAL2_c06540: TRAG family protein [K03205; EC 7.4.2.8]
EAL2_c04750: TraG/TraD family protein [K03205; EC 7.4.2.8]
